Riboflavin biosynthesis in Bartonella tribocorum CIP 105476

Class: Cofactor biosynthesis. Proteins placed by automatic annotation (unreviewed entries).

Sub-pathway: 2-hydroxy-3-oxobutyl phosphate from D-ribulose 5-phosphate
Step 1 of 1: 3,4-dihydroxy-2-butanone-4-phosphate synthase (EC 4.1.99.12). Genes: ribA (BT_0646, A9IQN7)
  D-ribulose 5-phosphate = (2S)-2-hydroxy-3-oxobutyl phosphate + formate + H(+) [RHEA:18457]

Sub-pathway: 5-amino-6-(D-ribitylamino)uracil from GTP
Step 2 of 4: diaminohydroxyphosphoribosylaminopyrimidine deaminase (EC 3.5.4.26); 5-amino-6-(5-phosphoribosylamino)uracil reductase (EC 1.1.1.193). Genes: ribD (BT_1316, A9IVC3)
  2,5-diamino-6-hydroxy-4-(5-phosphoribosylamino)-pyrimidine + H2O + H(+) = 5-amino-6-(5-phospho-D-ribosylamino)uracil + NH4(+) [RHEA:21868]
  5-amino-6-(5-phospho-D-ribitylamino)uracil + NADP(+) = 5-amino-6-(5-phospho-D-ribosylamino)uracil + NADPH + H(+) [RHEA:17845]
